A KEGG organism pathway
Organism: Bifidobacterium lemurum (Prokaryotes > Bacteria > Actinomycetota > Bifidobacterium)
Projected from a reference pathway through KEGG orthologs, so not all of it need apply to this organism.

Reactions:
Succinate + Quinone => Fumarate + Hydroquinone. Quinone + Succinate <=> Hydroquinone + Fumarate (R02164, EC 1.3.5.1). Catalysed by succinate dehydrogenase flavoprotein subunit: BL8807_10745; succinate dehydrogenase iron-sulfur subunit: BL8807_10750.

Other genes on the map:
BL8807_05775: F0F1 ATP synthase subunit alpha [K02111; EC 7.1.2.2, 7.2.2.1]
BL8807_05785: F0F1 ATP synthase subunit beta [K02112; EC 7.1.2.2, 7.2.2.1]
BL8807_05780: F0F1 ATP synthase subunit gamma [K02115]
BL8807_05770: F0F1 ATP synthase subunit delta [K02113]
BL8807_05790: F0F1 ATP synthase subunit epsilon [K02114]
atpB (BL8807_05755): F0F1 ATP synthase subunit A [K02108]
BL8807_05765: F0F1 ATP synthase subunit B [K02109]
atpE (BL8807_05760): ATP synthase F0 subunit C [K02110]
BL8807_05715: inorganic diphosphatase [K01507; EC 3.6.1.1]
BL8807_05465: RNA degradosome polyphosphate kinase [K00937; EC 2.7.4.1]

The pathway described above: Oxidative phosphorylation - Bifidobacterium lemurum
KEGG pathway blem00190
Class: Metabolism > Energy metabolism

Modules complete in this genome:
F-type ATPase, prokaryotes and chloroplasts (M00157)
